MapMan bin: Cellular respiration > oxidative phosphorylation > cytochrome c oxidase complex > accessory assembly components > component COX17
Species: Carpinus fangiana
Database: MapMan bin assignment (PLAZA 5.0)
Identifier: 2.4.5.2.5
Parent bin: Cellular respiration > oxidative phosphorylation > cytochrome c oxidase complex > accessory assembly components

Genes assigned to this bin (1):
- Cfa020587
